LPS O-antigen biosynthesis in Candidatus Photodesmus blepharonis

Class: Bacterial outer membrane biogenesis. Proteins placed by automatic annotation (unreviewed entries).

Member: dTDP-4-dehydrorhamnose reductase (EC 1.1.1.133). Genes: CF67_06038 (A0A084CMH0)
  dTDP-beta-L-rhamnose + NADP(+) = dTDP-4-dehydro-beta-L-rhamnose + NADPH + H(+) [RHEA:21796]
